KBase model GCF_000020785.1: Alternate Carbon Metabolism
Organism: Hydrogenobaculum sp. Y04AAS1
3 reactions and 1 gene.
The model file names no subsystems; reactions are grouped by the subsystem or pathway that their identifiers have in BiGG, VMH, KEGG or MetaCyc, so a group may be only a fragment of its pathway.

reaction | equation | compartment | EC | gene rule | PMID
rxn08655_c0: Glycolate oxidase | Glycolate + Ubiquinone-8 <=> Glyoxalate + Ubiquinol-8 | cytosol | - | HY04AAS1_RS02655 | -
rxn08656_c0: Glycolate oxidase | Glycolate + Menaquinone 8 => Glyoxalate + Menaquinol 8 | cytosol | - | HY04AAS1_RS02655 | -
rxn08657_c0: Glycolate oxidase | Glycolate + 2-Demethylmenaquinone 8 => Glyoxalate + 2-Demethylmenaquinol 8 | cytosol | - | HY04AAS1_RS02655 | -